# Exopolysaccharide biosynthesis - Devosia polycyclovorans
KEGG pathway dpv00543
Organism: Devosia polycyclovorans (Prokaryotes > Bacteria > Alphaproteobacteria > Devosia)
Genes are placed on KEGG's reference pathway by orthology. The organism may not use every step.
Class: Metabolism > Glycan biosynthesis and metabolism

Extracellular polysaccharides or exopolysaccharides (EPS) are diverse macromolecules synthesized by microorganisms and secreted into the surrounding environment. Major parts of biofilms for bacterial communities are formed by exopolysaccharides, such as colonic acid, alginate, Psl polysaccharide, poly-N-acetyl-glucosamine and vibrio polysaccharide. Other examples of EPSs include amylovoran and stewartan in plant-pathogenic bacteria, as well as industrially used xanthan.

## Genes
  cysE (ACE4RL_10265): (GenBank) serine O-acetyltransferase [K00640; EC 2.3.1.30]
  ACE4RL_10530: glycosyltransferase family 2 protein [K16557; EC 2.4.-.-]
  ACE4RL_10525: glycosyl transferase family 1 [K16558; EC 2.-.-.-]
  ACE4RL_10535: glycosyltransferase [K16556; EC 2.4.-.-]
  ACE4RL_15450: acyltransferase family protein [K16568]
  ACE4RL_10505: glycosyltransferase family 2 protein [K16555; EC 2.4.-.-]
  ACE4RL_10580: glycosyltransferase family 2 protein [K16564; EC 2.4.-.-]
  ACE4RL_10595: glycosyltransferase family 2 protein [K16562; EC 2.4.-.-]
  ACE4RL_10590: polysaccharide pyruvyl transferase family protein [K21154; EC 2.5.1.98]
